Pathway: Cyanoamino acid metabolism - Candidatus Thioglobus sp. NP1
KEGG pathway thin00460
Organism: Candidatus Thioglobus sp. NP1 (Prokaryotes > Bacteria > other Gammaproteobacteria > Thioglobus)
The steps and any description are KEGG's general ones. This genome's genes are matched to them by orthology.
Class: Metabolism > Metabolism of other amino acids

Reactions:
L-Asparagine => L-Aspartate. L-Asparagine + H2O <=> L-Aspartate + Ammonia (R00485, EC 3.5.1.1). Catalysed by L-asparaginase: CRN91_08300.
Glycine <=> L-Serine. 5,10-Methylenetetrahydrofolate + Glycine + H2O <=> Tetrahydrofolate + L-Serine (R00945, EC 2.1.2.1). Catalysed by glycine hydroxymethyltransferase: glyA (CRN91_05790).
